# Cellular respiration > oxidative phosphorylation > cytochrome c oxidase complex > accessory assembly components

Organism: Punica granatum
Source: MapMan bin assignment (PLAZA 5.0)

Cellular respiration > oxidative phosphorylation > cytochrome c oxidase complex > accessory assembly components > component COX11 (2):
- PGR042G3225
- PGR102G3261

Cellular respiration > oxidative phosphorylation > cytochrome c oxidase complex > accessory assembly components > component COX15 (1):
- PGR083G1782

Cellular respiration > oxidative phosphorylation > cytochrome c oxidase complex > accessory assembly components > component COX16 (1):
- PGR044G2737

Cellular respiration > oxidative phosphorylation > cytochrome c oxidase complex > accessory assembly components > component COX17 (1):
- PGR031G2765

Cellular respiration > oxidative phosphorylation > cytochrome c oxidase complex > accessory assembly components > membrane insertase component COX18/Oxa1 (3):
- PGR042G3133
- PGR042G2044
- PGR042G1530

Cellular respiration > oxidative phosphorylation > cytochrome c oxidase complex > accessory assembly components > component COX19 (1):
- PGR102G0387

Cellular respiration > oxidative phosphorylation > cytochrome c oxidase complex > accessory assembly components > component SURF1 (1):
- PGR044G1909

Cellular respiration > oxidative phosphorylation > cytochrome c oxidase complex > accessory assembly components > metallochaperone component HCC/SCO1 (2):
- PGR004G1375
- PGR102G2259

Identifier: 2.4.5.2
Parent bin: Cellular respiration > oxidative phosphorylation > cytochrome c oxidase complex
Child terms with annotated genes: Cellular respiration > oxidative phosphorylation > cytochrome c oxidase complex > accessory assembly components > component COX11 (2); Cellular respiration > oxidative phosphorylation > cytochrome c oxidase complex > accessory assembly components > component COX15 (1); Cellular respiration > oxidative phosphorylation > cytochrome c oxidase complex > accessory assembly components > component COX16 (1); Cellular respiration > oxidative phosphorylation > cytochrome c oxidase complex > accessory assembly components > component COX17 (1); Cellular respiration > oxidative phosphorylation > cytochrome c oxidase complex > accessory assembly components > membrane insertase component COX18/Oxa1 (3); Cellular respiration > oxidative phosphorylation > cytochrome c oxidase complex > accessory assembly components > component COX19 (1); Cellular respiration > oxidative phosphorylation > cytochrome c oxidase complex > accessory assembly components > component SURF1 (1); Cellular respiration > oxidative phosphorylation > cytochrome c oxidase complex > accessory assembly components > metallochaperone component HCC/SCO1 (2)
